Arachidonic acid metabolism in Drosophila melanogaster
Subsystem of BMID000000141998_fly (Mouse-GEM), a genome-scale metabolic model of Drosophila melanogaster. It holds 6 reactions and 21 genes.
The model file names no subsystems; reactions are grouped by the subsystem or pathway that their identifiers have in BiGG, VMH, KEGG or MetaCyc, so a group may be only a fragment of its pathway.

- 2 glutathione + 15(S)-HPETE(1-) → H2O + glutathione disulfide(2-) + 15(S)-HETE(1-) in the intracellular. 1 15(S)-HPETE(1-) + 2 glutathione = 1 glutathione disulfide(2-) + 1 H2O + 1 15(S)-HETE(1-) (EC 1.11.1.9), encoded by Dmel_CG12013_i or Dmel_CG12013_2_i or Dmel_CG12013_3_i or Dmel_CG15116_i. KEGG: R07035
MXNREF: MNXR17089
REACTOME: REACT_150230, REACT_158052, REACT_158200, REACT_158663, REACT_158849, REACT_159314
SEED: rxn04841
- 2 glutathione + 5(S)-HPTE → H2O + glutathione disulfide(2-) + 5-hydroxy-6E,8Z,11Z,14Z-icosatetraenoate in the intracellular. 2 glutathione + 1 5(S)-HPTE = 1 glutathione disulfide(2-) + 1 H2O + 1 5-hydroxy-6E,8Z,11Z,14Z-icosatetraenoate (EC 1.11.1.9), encoded by Dmel_CG12013_i or Dmel_CG12013_2_i or Dmel_CG12013_3_i or Dmel_CG15116_i. KEGG: R07034
MXNREF: MNXR60350
REACTOME: REACT_150133, REACT_150379, REACT_153338, REACT_154254, REACT_154560, REACT_154816, REACT_155580, REACT_155846, REACT_156268, REACT_157381, REACT_157658, REACT_158540, REACT_159670, REACT_160014
SEED: rxn04840
- 1-acylglycerophosphocholine + arachidonate ⇌ H2O + a 1,2-diacyl-sn-glycero-3-phosphocholine in the intracellular. 1 arachidonate + 1 1-acylglycerophosphocholine = 1 a 1,2-diacyl-sn-glycero-3-phosphocholine + 1 H2O (EC 3.1.1.4), encoded by Dmel_CG11124_i or Dmel_CG11124_2_i or Dmel_CG14507_i or Dmel_CG1583_i or Dmel_CG17035_i or Dmel_CG17035_2_i or Dmel_CG3009_i or Dmel_CG3009_2_i or Dmel_CG6718_i or Dmel_CG6718_2_i. KEGG: R01317
MXNREF: MNXR48431
REACTOME: REACT_110436, REACT_113511, REACT_15331, REACT_157917, REACT_84047, REACT_87959, REACT_88159, REACT_90118, REACT_98572
SEED: rxn13951
- H2O + leukotriene A4(1-) ⇌ leukotriene B4(1-) in the intracellular. 1 H2O + 1 leukotriene A4(1-) = 1 leukotriene B4(1-) (EC 3.3.2.6), encoded by Dmel_CG10602_i or Dmel_CG10602_2_i or MetaCyc_FBGN0032721_MONOMER_i. BIGG: LTA4H
BIOPATH: RXN01445
BRENDA: BR48209
KEGG: R03057
METACYC: LEUKOTRIENE-A4-HYDROLASE-RXN
MXNREF: MNXR3340
REACTOME: REACT_101953, REACT_113583, REACT_115125, REACT_15478, REACT_156239, REACT_156957, REACT_159658, REACT_32956, REACT_80031, REACT_80060, REACT_82629, REACT_83037, REACT_87303, REACT_91502, REACT_93154, REACT_94702, REACT_98731, REACT_98948
RHEA: 22324, 22325, 22326, 22327
SEED: rxn02192
- H(+) + an L-amino acid + leukotriene C4 → 5-L-glutamyl amino acid + leukotriene D4 in the intracellular. 1 H(+) + 1 an L-amino acid + 1 leukotriene C4 = 1 5-L-glutamyl amino acid + 1 leukotriene D4 (EC 2.3.2.2), encoded by Dmel_CG1492_i or Dmel_CG6461_i. KEGG: R03867
METACYC: RXN66-336
MXNREF: MNXR59551
SEED: rxn11577
- prostaglandin H2(1-) → prostaglandin E2 in the intracellular. 1 prostaglandin H2(1-) = 1 prostaglandin E2 (EC 5.3.99.3), encoded by Dmel_CG16817_i or Dmel_CG4086_i. BIGG: PGESr
BIOPATH: RXN00747
BRENDA: BR48832
KEGG: R02265
METACYC: PROSTAGLANDIN-E-SYNTHASE-RXN
MXNREF: MNXR4186
REACTOME: REACT_150407, REACT_152789, REACT_152960, REACT_153268, REACT_153550, REACT_153575, REACT_154361, REACT_154503, REACT_15459, REACT_154601, REACT_154794, REACT_155129, REACT_155488, REACT_155716, REACT_156077, REACT_156158, REACT_156439, REACT_156827, REACT_157201, REACT_157247, REACT_157384, REACT_157669, REACT_158186, REACT_158343, REACT_158362, REACT_158925, REACT_159417, REACT_159666
RHEA: 12893, 12894, 12895, 12896
SEED: rxn01622

Genes: Dmel_CG12013_i, Dmel_CG12013_2_i, Dmel_CG12013_3_i, Dmel_CG15116_i, Dmel_CG11124_i, Dmel_CG11124_2_i, Dmel_CG14507_i, Dmel_CG1583_i, Dmel_CG17035_i, Dmel_CG17035_2_i, Dmel_CG3009_i, Dmel_CG3009_2_i, Dmel_CG6718_i, Dmel_CG6718_2_i, Dmel_CG10602_i, Dmel_CG10602_2_i, MetaCyc_FBGN0032721_MONOMER_i, Dmel_CG1492_i, Dmel_CG6461_i, Dmel_CG16817_i, Dmel_CG4086_i